Glycosylphosphatidylinositol-anchor biosynthesis in Compostimonas suwonensis

Class: Glycolipid biosynthesis. Proteins placed by automatic annotation (unreviewed entries).

Other members. Genes: CLV54_2060 (A0A2M9BWD4)
